# Antifolate resistance - Bubalus bubalis (water buffalo)
KEGG pathway bbub01523
Organism: Bubalus bubalis (water buffalo) (Eukaryotes > Animals > Mammals > Artiodactyla)
Genes are placed on KEGG's reference pathway by orthology. The organism may not use every step.
Class: Human Diseases > Drug resistance: antineoplastic

Since the 1940s, antifolates have played a pivotal role in drug treatment of malignant, microbial, parasitic and chronic inflammatory diseases. The molecular basis of the anti-proliferative activity of antifolates relies on inhibition of key enzymes in folate metabolism, which results in disruption of purine and thymidylate biosynthesis, inhibition of DNA replication and cell death. The anti-inflammatory properties of antifolate have been most strongly related to its ability to block the release of pro-inflammatory cytokines such as tumour necrosis factor (TNF)-alpha or interleukin (IL)-1beta. Cells may develop resistance to an antifolate drug by virtue of impaired drug transport into cells, augmented drug export, impaired activation of antifolates through polyglutamylation, augmented hydrolysis of antifolate polyglutamates, increased expression and mutation of target enzymes, and the augmentation of cellular tetrahydrofolate-cofactor pools in cells.

Interactions and regulation (reference wiring, genes placed by orthology):
- Key: -> activation, -| inhibition, => induced expression, =| repressed expression, --- binding, -+- dissociation, ..> indirect effect, -/- lost interaction, ... state change.
- BGC 945 -| TYMS
- Plevitrexed (INN) -| TYMS
- Talotrexin ammonium (USAN) -| DHFR
- Trimetrexate (USAN/INN) -| DHFR
- CHUK/IKBKB/IKBKG -> NFKB1/RELA (indirect effect)
- NFKB1/RELA => TNF; IL1B; IL6

Genes:
- DHFR (102416474): dihydrofolate reductase [K00287; EC 1.5.1.3]
- MTR (102408602): methionine synthase isoform X3 [K00548; EC 2.1.1.13]
- TYMS (102402264): thymidylate synthase [K00560; EC 2.1.1.45]
- SHMT2 (102398040): serine hydroxymethyltransferase, mitochondrial isoform X1 [K00600; EC 2.1.2.1]
- SHMT1 (102406755): serine hydroxymethyltransferase, cytosolic [K00600; EC 2.1.2.1]
- ATIC (102410931): bifunctional purine biosynthesis protein ATIC [K00602; EC 2.1.2.3, 3.5.4.10]
- GGH (102416206): gamma-glutamyl hydrolase [K01307; EC 3.4.19.9]
- FPGS (102402341): folylpolyglutamate synthase [K01930; EC 6.3.2.17]
- NFKB1 (102403930): nuclear factor NF-kappa-B p105 subunit isoform X2 [K02580]
- TNF (102392112): tumor necrosis factor isoform X1 [K03156]
- CHUK (102399613): inhibitor of nuclear factor kappa-B kinase subunit alpha isoform X3 [K04467; EC 2.7.11.10]
- IL1B (102396262): interleukin-1 beta isoform X1 [K04519]
- RELA (102397938): transcription factor P65 [K04735]
- IL6 (102415101): interleukin-6 isoform X1 [K05405]
- ABCC1 (102410242): multidrug resistance-associated protein 1 isoform X5 [K05665; EC 7.6.2.3]
- ABCC2 (102397456): ATP-binding cassette sub-family C member 2 isoform X1 [K05666]
- ABCC3 (102409447): ATP-binding cassette sub-family C member 3 isoform X1 [K05667]
- ABCC5 (102397513): multidrug resistance-associated protein 5 isoform X1 [K05668]
- 102392111: ATP-binding cassette sub-family C member 4 [K05673]
- 102392665: ATP-binding cassette sub-family C member 4 isoform X2 [K05673]
- 102395698: ATP-binding cassette sub-family C member 4-like [K05673]
- 102396286: LOW QUALITY PROTEIN: ATP-binding cassette sub-family C member 4-like [K05673]
- 102398340: ATP-binding cassette sub-family C member 4 [K05673]
- 102398488: ATP-binding cassette sub-family C member 4 isoform X1 [K05673]
- 102409035: LOW QUALITY PROTEIN: ATP-binding cassette sub-family C member 4-like [K05673]
- 102412250: LOW QUALITY PROTEIN: ATP-binding cassette sub-family C member 4-like [K05673]
- 102412565: LOW QUALITY PROTEIN: ATP-binding cassette sub-family C member 4-like [K05673]
- 102413340: LOW QUALITY PROTEIN: ATP-binding cassette sub-family C member 4-like [K05673]
- 102413663: ATP-binding cassette sub-family C member 4 isoform X2 [K05673]
- 102413807: ATP-binding cassette sub-family C member 4 isoform X1 [K05673]
- 102415544: ATP-binding cassette sub-family C member 4 [K05673]
- 112577712: ATP-binding cassette sub-family C member 4 [K05673]
- 123328868: LOW QUALITY PROTEIN: ATP-binding cassette sub-family C member 4 [K05673]
- 123464531: LOW QUALITY PROTEIN: ATP-binding cassette sub-family C member 4-like [K05673]
- 123464538: ATP-binding cassette sub-family C member 4-like isoform X2 [K05673]
- 123464828: ATP-binding cassette sub-family C member 4-like isoform X1 [K05673]
- ABCG2 (102403900): broad substrate specificity ATP-binding cassette transporter ABCG2 isoform X1 [K05681]
- IKBKB (102398886): inhibitor of nuclear factor kappa-B kinase subunit beta isoform X1 [K07209; EC 2.7.11.10]
- IKBKG (102394706): NF-kappa-B essential modulator isoform X6 [K07210]
- GART (102392383): phosphoribosylamine--glycine ligase / phosphoribosylglycinamide formyltransferase / phosphoribosylformylglycinamidine cyclo-ligase [K11787; EC 6.3.4.13, 2.1.2.2, 6.3.3.1]
- FOLR2 (102389254): folate receptor beta isoform X1 [K13649]
- 102390454: folate receptor alpha isoform X1 [K13649]
- 102390798: folate receptor alpha [K13649]
- SLC19A1 (102393355): reduced folate transporter isoform X3 [K14609]
- SLC46A1 (102404458): proton-coupled folate transporter [K14613]
- MTHFR (102395627): methylenetetrahydrofolate reductase (NADPH) [K25004; EC 1.5.1.53]
